Meiothermus ruber DSM 1279

Carbohydrate-active enzymes of this genome, by CAZy family (locus or protein name [GenBank protein]).
Taxonomy ID: 504728
Lineage: cellular organisms; Bacteria; Thermotogati; Deinococcota; Deinococci; Thermales; Thermaceae; Meiothermus; Meiothermus ruber
Glycoside Hydrolases (GH) in 28 proteins; GlycosylTransferases (GT) in 33 proteins; Polysaccharide Lyases (PL) in 3 proteins; Carbohydrate Esterases (CE) in 6 proteins; Carbohydrate-Binding Modules (CBM) in 4 proteins

GH1
  Mrub_1082 [ADD27846.1]
  β-glucosidase (Mrub_0288) [ADD27066.1]
GH3
  Mrub_0420 [ADD27197.1]
GH10
  Mrub_0287 [ADD27065.1]
GH13
  Mrub_1114 [ADD27878.1]
  Mrub_3029 [ADD29773.1]
  Mrub_2907 [ADD29654.1]
  Mrub_0308 [ADD27086.1]
  Mrub_2716 [ADD29464.1]
  Mrub_1831 [ADD28589.1]
  Mrub_0307 [ADD27085.1]
  Mrub_2092 [ADD28846.1]
GH23
  Mrub_0527 [ADD27302.1]
GH26
  Mrub_1311 [ADD28073.1]
GH31
  Mrub_2087 [ADD28841.1]
GH36
  α-galactoside (Agal2; Mrub_2812) [ADD29559.1]
GH42
  Mrub_2811 [ADD29558.1]
GH43+CBM91
  Mrub_0289 [ADD27067.1]
GH77
  Mrub_1121 [ADD27885.1]
GH114
  Mrub_1840 [ADD28597.1]
GH125
  K649_07025 [AGK04705.1]
GH166
  Mrub_1836 [ADD28593.1]
  K649_13380 [AGK05962.1]
GH171
  K649_14265 (fragment) [AGK06139.1]
GH176
  Mrub_0633 [ADD27400.1]
GH188
  K649_10285 [AGK05349.1]
  Mrub_2449 [ADD29200.1]
GHnc
  Mrub_0077 [ADD26858.1]
GT2
  Mrub_1225 [ADD27988.1]
  Mrub_2934 [ADD29680.1]
  Mrub_2933 [ADD29679.1]
  Mrub_1787 [ADD28547.1]
  Mrub_2935 [ADD29681.1]
  Mrub_1202 [ADD27965.1]
  Mrub_0385 [ADD27162.1]
  Mrub_2021 [ADD28777.1]
  Mrub_1625 [ADD28387.1]
  Mrub_2023 [ADD28779.1]
  Mrub_2031 [ADD28786.1]
GT4
  Mrub_1838 [ADD28595.1]
  Mrub_1223 [ADD27986.1]
  Mrub_0354 [ADD27131.1]
  Mrub_2715 [ADD29463.1]
  Mrub_0360 [ADD27137.1]
  Mrub_1166 [ADD27929.1]
  Mrub_2020 [ADD28776.1]
  Mrub_0365 [ADD27142.1]
GT5
  Mrub_0346 [ADD27123.1]
GT20
  Mrub_2718 [ADD29466.1]
GT26
  Mrub_2133 [ADD28887.1]
GT28
  Mrub_2005 [ADD28761.1]
  Mrub_2159 [ADD28913.1]
GT35
  Mrub_1001 [ADD27766.1]
GT51
  Mrub_1642 [ADD28403.1]
GT119
  Mrub_1919 [ADD28676.1]
  Mrub_2004 [ADD28760.1]
  K649_12530 [AGK05792.1]
GT121
  K649_01440 [AGK03594.1]
  Mrub_0364 [ADD27141.1]
  Mrub_2018 [ADD28774.1]
  K649_12460 [AGK05778.1]
PL22
  K649_00980 [AGK03506.1]
PLnc
  Mrub_0371 [ADD27148.1]
  Mrub_0361 [ADD27138.1]
CE4
  Mrub_1224 [ADD27987.1]
  Mrub_1031 [ADD27795.1]
CE9
  Mrub_0421 [ADD27198.1]
CE11
  Mrub_2767 (possible fragment) [ADD29514.1]
CE14
  Mrub_2816 [ADD29563.1]
  Mrub_0634 [ADD27401.1]
CBM50
  K649_10055 [AGK05303.1]
CBM50+CBM50
  Mrub_3022 [ADD29766.1]
CBM50+CBM50+CBM50
  K649_06475 [AGK04595.1]